Organism: Zoysia japonica ssp. nagirizaki
Source: MapMan bin assignment (PLAZA 5.0)

Genes assigned to this bin (14):
Zjn_sc00002.1.g07480.1.am.mk, Zjn_sc00003.1.g06030.1.am.mk, Zjn_sc00003.1.g06050.1.sm.mk, Zjn_sc00011.1.g00420.1.sm.mk, Zjn_sc00013.1.g01860.1.sm.mkhc, Zjn_sc00014.1.g01750.1.sm.mkhc, Zjn_sc00029.1.g02670.1.sm.mkhc, Zjn_sc00029.1.g03710.1.sm.mkhc, Zjn_sc00037.1.g04230.1.sm.mkhc, Zjn_sc00041.1.g02620.1.am.mkhc, Zjn_sc00045.1.g03730.1.am.mkhc, Zjn_sc00063.1.g00970.1.sm.mkhc, Zjn_sc00112.1.g00130.1.sm.mkhc, Zjn_sc02541.1.g00010.1.am.mk

MapMan bin: Vesicle trafficking > endocytic trafficking > ESCRT-mediated sorting > ESCRT-regulatory factor (ISTL)
Identifier: 22.4.1.5
Parent bin: Vesicle trafficking > endocytic trafficking > ESCRT-mediated sorting
